Nucleotide metabolism > pyrimidines > de novo biosynthesis > dihydroorotase
Avicennia marina, MapMan bin assignment (PLAZA 5.0)

Identifier: 6.2.1.3
Parent bin: Nucleotide metabolism > pyrimidines > de novo biosynthesis

Genes assigned to this bin (1):
- MSTRG.21306
